Organism: Cyanobium gracile PCC 6307, genome GCF_000316515.1 (Cyanobacteriota); 17 of 20 orthologous groups of one pathway present.

- PurF, Glutamine phosphoribosylpyrophosphate amidotransferase (COG0034; EC 2.4.2.14): CYAGR_RS11245 (WP_043327086.1, 494 aa)
  5-phospho-beta-D-ribosylamine + L-glutamate + diphosphate = 5-phospho-alpha-D-ribose 1-diphosphate + L-glutamine + H2O
- PurD, Phosphoribosylamine-glycine ligase (COG0151; EC 6.3.4.13): CYAGR_RS14700 (WP_015110633.1, 452 aa)
  5-phospho-beta-D-ribosylamine + glycine + ATP = N(1)-(5-phospho-beta-D-ribosyl)glycinamide + ADP + phosphate + H(+)
- PurN, Folate-dependent phosphoribosylglycinamide formyltransferase (COG0299; EC 2.1.2.2): CYAGR_RS02730 (WP_245552588.1, 202 aa)
  N(1)-(5-phospho-beta-D-ribosyl)glycinamide + (6R)-10-formyltetrahydrofolate = N(2)-formyl-N(1)-(5-phospho-beta-D-ribosyl)glycinamide + (6S)-5,6,7,8-tetrahydrofolate + H(+)
- PurT, Formate-dependent phosphoribosylglycinamide formyltransferase (COG0027; EC 2.1.2.-): CYAGR_RS11320 (WP_015109948.1, 401 aa)
- PurU, Formyltetrahydrofolate hydrolase (COG0788; EC 3.5.1.10): CYAGR_RS11390 (WP_015109962.1, 284 aa)
  (6R)-10-formyltetrahydrofolate + H2O = (6S)-5,6,7,8-tetrahydrofolate + formate + H(+)
- PurL1, Phosphoribosylformylglycinamidine (FGAM) synthase, synthetase domain (COG0046; EC 6.3.5.3): CYAGR_RS11250 (WP_156818608.1, 778 aa)
  N(2)-formyl-N(1)-(5-phospho-beta-D-ribosyl)glycinamide + L-glutamine + ATP + H2O = 2-formamido-N(1)-(5-O-phospho-beta-D-ribosyl)acetamidine + L-glutamate + ADP + phosphate + H(+)
- PurL2, Phosphoribosylformylglycinamidine (FGAM) synthase, glutamine amidotransferase domain (COG0047; EC 6.3.5.3): CYAGR_RS02445 (WP_015108180.1, 217 aa)
  N(2)-formyl-N(1)-(5-phospho-beta-D-ribosyl)glycinamide + L-glutamine + ATP + H2O = 2-formamido-N(1)-(5-O-phospho-beta-D-ribosyl)acetamidine + L-glutamate + ADP + phosphate + H(+)
- PurS, Phosphoribosylformylglycinamidine (FGAM) synthase, PurS subunit (COG1828; EC 6.3.5.3): CYAGR_RS02440 (WP_015108179.1, 85 aa)
  N(2)-formyl-N(1)-(5-phospho-beta-D-ribosyl)glycinamide + L-glutamine + ATP + H2O = 2-formamido-N(1)-(5-O-phospho-beta-D-ribosyl)acetamidine + L-glutamate + ADP + phosphate + H(+)
- PurM, Phosphoribosylaminoimidazole (AIR) synthetase (COG0150; EC 6.3.3.1): CYAGR_RS07750 (WP_043325570.1, 344 aa)
  2-formamido-N(1)-(5-O-phospho-beta-D-ribosyl)acetamidine + ATP = 5-amino-1-(5-phospho-beta-D-ribosyl)imidazole + ADP + phosphate + H(+)
- PurK, Phosphoribosylaminoimidazole carboxylase (NCAIR synthetase) (COG0026; EC 6.3.4.18): CYAGR_RS02985 (WP_245552589.1, 427 aa)
  5-amino-1-(5-phospho-beta-D-ribosyl)imidazole + hydrogencarbonate + ATP = 5-carboxyamino-1-(5-phospho-D-ribosyl)imidazole + ADP + phosphate + 2 H(+)
- PurE, Phosphoribosylcarboxyaminoimidazole (NCAIR) mutase (COG0041; EC 5.4.99.18): CYAGR_RS13450 (WP_015110388.1, 185 aa)
  5-carboxyamino-1-(5-phospho-D-ribosyl)imidazole + H(+) = 5-amino-1-(5-phospho-D-ribosyl)imidazole-4-carboxylate
- PurC, Phosphoribosylaminoimidazole-succinocarboxamide (SAICAR) synthase (COG0152; EC 6.3.2.6): CYAGR_RS14690 (WP_015110631.1, 252 aa)
  5-amino-1-(5-phospho-D-ribosyl)imidazole-4-carboxylate + L-aspartate + ATP = (2S)-2-[5-amino-1-(5-phospho-beta-D-ribosyl)imidazole-4-carboxamido]succinate + ADP + phosphate + 2 H(+)
- PurB, Adenylosuccinate lyase (COG0015; EC 4.3.2.2): CYAGR_RS14425 (WP_015110579.1, 431 aa)
  (1) N(6)-(1,2-dicarboxyethyl)-AMP = fumarate + AMP. (2) (2S)-2-[5-amino-1-(5-phospho-beta-D-ribosyl)imidazole-4-carboxamido]succinate = 5-amino-1-(5-phospho-beta-D-ribosyl)imidazole-4-carboxamide + fumarate
- PurH, Phosphoribosylaminoimidazolecarboxamide formyltransferase (AICAR transformylase) (COG0138; EC 2.1.2.3): CYAGR_RS09815 (WP_015109650.1, 514 aa)
  (6R)-10-formyltetrahydrofolate + 5-amino-1-(5-phospho-beta-D-ribosyl)imidazole-4-carboxamide = 5-formamido-1-(5-phospho-D-ribosyl)imidazole-4-carboxamide + (6S)-5,6,7,8-tetrahydrofolate
- PurA, Adenylosuccinate synthase (COG0104; EC 6.3.4.4): CYAGR_RS00355 (WP_015107752.1, 437 aa)
  IMP + L-aspartate + GTP = N(6)-(1,2-dicarboxyethyl)-AMP + GDP + phosphate + 2 H(+)
- GuaA1, GMP synthase, glutamine amidotransferase domain (COG0518; EC 6.3.5.2): CYAGR_RS10875 (WP_015109862.1, 539 aa), CYAGR_RS11570 (WP_015110003.1, 252 aa)
  XMP + L-glutamine + ATP + H2O = GMP + L-glutamate + AMP + diphosphate + 2 H(+)
- GuaA2, GMP synthase, PP-ATPase domain/subunit (COG0519; EC 6.3.5.2): CYAGR_RS10875 (WP_015109862.1, 539 aa)
  XMP + L-glutamine + ATP + H2O = GMP + L-glutamate + AMP + diphosphate + 2 H(+)
Not found in this genome: PurP (COG1759), PurO (COG3363), GuaB (COG0516)

Pathway or system: Purine biosynthesis.
